A KEGG organism pathway
Organism: Cajanus cajan (pigeon pea) (Eukaryotes > Plants > Eudicots > Pea family)
Projected from a reference pathway through KEGG orthologs, so not all of it need apply to this organism.

## Interactions and regulation (reference wiring, genes placed by orthology)
- FLS2/109813233 [FLS2] binds 109793909 [BAK1] group (109793909 [BAK1], 109804866 [BAK1], 109804867 [BAK1], 109804868 [BAK1], 109804870 [BAK1]) and CNGC14 group (CNGC14, CNGC16, CNGC18, DND1, CNGC15, 109789007 [CNGC], 109789008 [CNGC], 109789009 [CNGC], 109796021 [CNGC], 109796056 [CNGC], 109799166 [CNGC], 109805340 [CNGC], 109807770 [CNGC], 109808549 [CNGC], 109810173 [CNGC], 109816186 [CNGC], 109816394 [CNGC], 109817232 [CNGC]).
- Calcium cation activates CML30 group (CML30, 109789755 [CALM], 109790491 [CALM], 109801809 [CALM], 109802110 [CALM], 109807316 [CALM], 109809214 [CALM], 109809358 [CALM], 109813938 [CALM], 109818297 [CALM], 109788382 [CML], 109789396 [CML], 109793047 [CML], 109793136 [CML], 109793811 [CML], 109794880 [CML], 109795130 [CML], 109796426 [CML], 109797297 [CML], 109797520 [CML], 109797652 [CML], 109798044 [CML], 109798046 [CML], 109798709 [CML], 109799622 [CML], 109799635 [CML], 109800772 [CML], 109800969 [CML], 109801262 [CML], 109801332 [CML], 109801334 [CML], 109801494 [CML], 109801979 [CML], 109803340 [CML], 109803929 [CML], 109804764 [CML], 109805447 [CML], 109805813 [CML], 109806417 [CML], 109809180 [CML], 109809599 [CML], 109810831 [CML], 109810833 [CML], 109812347 [CML], 109813337 [CML], 109815117 [CML], 109816045 [CML], 109817262 [CML], 109817341 [CML], 109817360 [CML], 109818271 [CML], 109818433 [CML]), CPK13 group (CPK13, CDPK9, CPK32, CPK1, CPK24, 109788817 [CPK], 109789934 [CPK], 109789997 [CPK], 109790840 [CPK], 109790997 [CPK], 109792157 [CPK], 109795739 [CPK], 109797515 [CPK], 109800482 [CPK], 109802039 [CPK], 109804428 [CPK], 109804806 [CPK], 109805697 [CPK], 109805797 [CPK], 109806025 [CPK], 109807245 [CPK], 109807979 [CPK], 109808098 [CPK], 109811271 [CPK], 109811413 [CPK], 109812441 [CPK], 109813355 [CPK], 109813689 [CPK], 109814425 [CPK], 109816679 [CPK], 109816686 [CPK], 109816687 [CPK], 109817050 [CPK]) and RHD2 group (RHD2, RBOHA, 109789988 [RBOH], 109790455 [RBOH], 109796787 [RBOH], 109803903 [RBOH], 109805548 [RBOH], 109809237 [RBOH]).
- Calcium cation indirectly activates 109792197 [MPK4]/109802099 [MPK4]/109805590 [MPK4] and MPK3/MPK10.
- CPK13 group activates RHD2 group by phosphorylation.
- CML30 group activates NOA1.
- 109792197 [MPK4]/109802099 [MPK4]/109805590 [MPK4] indirectly activates 109796932 [WRKY33] group (109796932 [WRKY33], 109807933 [WRKY33], 109814884 [WRKY33], 109816325 [WRKY33]).
- MPK3/MPK10 indirectly activates WRKY22 group (WRKY22, 109805431 [WRKY29], 109794426 [WRKY22], 109814693 [WRKY22], 109814719 [WRKY22]).
- FLS2/109813233 [FLS2] activates 109787967 [MEKK1]/109814798 [MEKK1].
- 109787967 [MEKK1]/109814798 [MEKK1] indirectly activates 109792197 [MPK4]/109802099 [MPK4]/109805590 [MPK4].
- 109787967 [MEKK1]/109814798 [MEKK1] activates MKK6 and 109808252 [MKK4_5] by phosphorylation.
- 109808252 [MKK4_5] activates MPK3/MPK10 by phosphorylation.
- MKK6 activates 109792197 [MPK4]/109802099 [MPK4]/109805590 [MPK4] by phosphorylation.
- MKK6 indirectly activates MPK3/MPK10.
- 109789516 [RIN4]/109816386 [RIN4] binds 109789829 [RPM1] group (109789829 [RPM1], 109789835 [RPM1], 109789842 [RPM1], 109793253 [RPM1], 109793565 [RPM1], 109796488 [RPM1], 109796491 [RPM1], 109796492 [RPM1], 109796494 [RPM1], 109796495 [RPM1], 109807433 [RPM1], 109807434 [RPM1], 109807990 [RPM1], 109808000 [RPM1], 109809279 [RPM1], 109812845 [RPM1], 109819098 [RPM1]).
- 109789829 [RPM1] group indirectly activates the complex of SHD group (SHD, HSP89.1, CR88, 109789073 [HSP90A], 109789122 [HSP90A], 109791681 [HSP90A], 109791684 [HSP90A], 109800130 [HSP90A], 109803438 [HSP90A], 109806472 [HSP90A], 109813107 [HSP90A], 109814325 [HSP90A]) + 109789100 [SUGT1]/109801179 [SUGT1] + PBS2.
- 109789516 [RIN4]/109816386 [RIN4] activates 109799810 [RPS2]/109805725 [RPS2] by dissociation.
- 109799810 [RPS2]/109805725 [RPS2] indirectly activates the complex of SHD group + 109789100 [SUGT1]/109801179 [SUGT1] + PBS2.

## Genes
- 109788817: calcium-dependent protein kinase 17 [K13412; EC 2.7.11.1]
- 109789934: calcium-dependent protein kinase 26 [K13412; EC 2.7.11.1]
- 109789997: calcium-dependent protein kinase 1 [K13412; EC 2.7.11.1]
- CPK13 (109790108): calcium-dependent protein kinase 13 [K13412; EC 2.7.11.1]
- 109790840: calcium-dependent protein kinase 2 [K13412; EC 2.7.11.1]
- 109790997: calcium-dependent protein kinase 11 [K13412; EC 2.7.11.1]
- 109792157: calcium and calcium/calmodulin-dependent serine/threonine-protein kinase [K13412; EC 2.7.11.1]
- 109795739: CDPK-related kinase 5 [K13412; EC 2.7.11.1]
- CDPK9 (109796176): calcium-dependent protein kinase SK5 [K13412; EC 2.7.11.1]
- CPK32 (109796997): calcium-dependent protein kinase 32 [K13412; EC 2.7.11.1]
- 109797515: CDPK-related kinase 7 [K13412; EC 2.7.11.1]
- 109800482: CDPK-related kinase 5 isoform X2 [K13412; EC 2.7.11.1]
- 109802039: calcium-dependent protein kinase 32 [K13412; EC 2.7.11.1]
- 109804428: CDPK-related kinase 5 [K13412; EC 2.7.11.1]
- 109804806: calcium-dependent protein kinase 28 [K13412; EC 2.7.11.1]
- 109805697: CDPK-related kinase 1 [K13412; EC 2.7.11.1]
- 109805797: calcium-dependent protein kinase 1 [K13412; EC 2.7.11.1]
- 109806025: CDPK-related kinase 3 isoform X1 [K13412; EC 2.7.11.1]
- 109807245: calcium-dependent protein kinase 26 [K13412; EC 2.7.11.1]
- 109807979: calcium-dependent protein kinase 2 [K13412; EC 2.7.11.1]
- 109808098: calcium-dependent protein kinase 10 [K13412; EC 2.7.11.1]
- 109811271: calcium-dependent protein kinase 2 [K13412; EC 2.7.11.1]
- 109811413: calcium-dependent protein kinase 34 [K13412; EC 2.7.11.1]
- 109812441: calcium-dependent protein kinase 10 [K13412; EC 2.7.11.1]
- 109813355: calcium-dependent protein kinase 10 [K13412; EC 2.7.11.1]
- 109813689: calcium-dependent protein kinase SK5 [K13412; EC 2.7.11.1]
- 109814425: calcium-dependent protein kinase 4 [K13412; EC 2.7.11.1]
- CPK1 (109815526): LOW QUALITY PROTEIN: calcium-dependent protein kinase 1 [K13412; EC 2.7.11.1]
- CPK24 (109815680): calcium-dependent protein kinase 24 [K13412; EC 2.7.11.1]
- 109816679: calcium-dependent protein kinase 28 [K13412; EC 2.7.11.1]
- 109816686: calcium-dependent protein kinase 29 isoform X1 [K13412; EC 2.7.11.1]
- 109816687: calcium-dependent protein kinase 19-like [K13412; EC 2.7.11.1]
- 109817050: calcium-dependent protein kinase 20 [K13412; EC 2.7.11.1]
- 109789988: respiratory burst oxidase homolog protein A [K13447; EC 1.6.3.-, 1.11.1.-]
- 109790455: respiratory burst oxidase homolog protein B [K13447; EC 1.6.3.-, 1.11.1.-]
- 109796787: respiratory burst oxidase homolog protein B [K13447; EC 1.6.3.-, 1.11.1.-]
- 109803903: respiratory burst oxidase homolog protein E [K13447; EC 1.6.3.-, 1.11.1.-]
- 109805548: respiratory burst oxidase homolog protein A [K13447; EC 1.6.3.-, 1.11.1.-]
- RHD2 (109805746): respiratory burst oxidase homolog protein C [K13447; EC 1.6.3.-, 1.11.1.-]
- 109809237: respiratory burst oxidase homolog protein A [K13447; EC 1.6.3.-, 1.11.1.-]
- RBOHA (109813670): respiratory burst oxidase homolog protein C [K13447; EC 1.6.3.-, 1.11.1.-]
- 109788865: cyclic nucleotide-gated ion channel 17 [K27629]
- 109789007: probable cyclic nucleotide-gated ion channel 20, chloroplastic [K05391]
- 109789008: probable cyclic nucleotide-gated ion channel 20, chloroplastic isoform X1 [K05391]
- 109789009: probable cyclic nucleotide-gated ion channel 20, chloroplastic [K05391]
- CNGC14 (109790250): probable cyclic nucleotide-gated ion channel 14 [K05391]
- CNGC16 (109793123): probable cyclic nucleotide-gated ion channel 16 [K05391]
- CNGC18 (109793426): cyclic nucleotide-gated ion channel 18 [K05391]
- 109796021: cyclic nucleotide-gated ion channel 1 [K05391]
- 109796056: cyclic nucleotide-gated ion channel 1 isoform X1 [K05391]
- 109799166: protein CNGC15b isoform X2 [K05391]
- DND1 (109801933): cyclic nucleotide-gated ion channel 2 [K05391]
- 109805340: probable cyclic nucleotide-gated ion channel 5 isoform X1 [K05391]
- 109807770: putative cyclic nucleotide-gated ion channel 8 [K05391]
- 109808549: cyclic nucleotide-gated ion channel 4 [K05391]
- 109810173: probable cyclic nucleotide-gated ion channel 5 [K05391]
- CNGC15 (109812961): protein CNGC15c [K05391]
- 109816186: cyclic nucleotide-gated ion channel 1 [K05391]
- 109816394: cyclic nucleotide-gated ion channel 1 [K05391]
- 109817232: protein CNGC15a isoform X1 [K05391]
- 109789755: calmodulin [K02183]
- 109790491: calmodulin [K02183]
- 109801809: probable calcium-binding protein CML45 [K02183]
- 109802110: calmodulin [K02183]
- 109807316: calmodulin [K02183]
- 109809214: calmodulin-like protein 11 [K02183]
- 109809358: calcium-binding protein CP1 [K02183]
- 109813938: calmodulin [K02183]
- 109818297: calmodulin-like protein 11 [K02183]
- 109788382: probable calcium-binding protein CML41 [K13448]
- 109789396: probable calcium-binding protein CML25/26 [K13448]
- 109793047: probable calcium-binding protein CML15 [K13448]
- 109793136: putative calcium-binding protein CML19 [K13448]
- 109793811: probable calcium-binding protein CML36 [K13448]
- 109794880: probable calcium-binding protein CML18 [K13448]
- 109795130: calmodulin-like protein 11 [K13448]
- 109796426: calmodulin-like protein 8 [K13448]
- 109797297: calcium-binding protein CML38 isoform X1 [K13448]
- 109797520: calmodulin-like protein 3 [K13448]
- 109797652: calmodulin-like protein 8 [K13448]
- 109798044: calmodulin-like protein 3 [K13448]
- 109798046: probable calcium-binding protein CML44 [K13448]
- 109798709: probable calcium-binding protein CML13 isoform X2 [K13448]
- 109799622: probable calcium-binding protein CML26 [K13448]
- 109799635: probable calcium-binding protein CML44 [K13448]
- 109800772: probable calcium-binding protein CML31 [K13448]
- 109800969: probable calcium-binding protein CML13 [K13448]
- 109801262: probable calcium-binding protein CML31 [K13448]
- 109801332: probable calcium-binding protein CML18 [K13448]
- 109801334: calmodulin-like protein 1 [K13448]
- 109801494: calmodulin-like protein 7 [K13448]
- 109801979: putative calcium-binding protein CML19 [K13448]
- 109803340: probable calcium-binding protein CML25 [K13448]
- CML30 (109803536): calmodulin-like protein 1 [K13448]
- 109803929: probable calcium-binding protein CML20 [K13448]
- 109804764: polcalcin Cyn d 7 [K13448]
- 109805447: polcalcin Ole e 3 [K13448]
- 109805813: calmodulin-like protein 7 [K13448]
- 109806417: probable calcium-binding protein CML22 [K13448]
- 109809180: probable calcium-binding protein CML13 [K13448]
- 109809599: probable calcium-binding protein CML15 [K13448]
- 109810831: probable calcium-binding protein CML18 [K13448]
- 109810833: probable calcium-binding protein CML16 [K13448]
- 109812347: probable calcium-binding protein CML21 [K13448]
- 109813337: probable calcium-binding protein CML25 [K13448]
- 109815117: probable calcium-binding protein CML31 [K13448]
- 109816045: probable calcium-binding protein CML23 [K13448]
- 109817262: probable calcium-binding protein CML49 [K13448]
- 109817341: probable calcium-binding protein CML48 [K13448]
- 109817360: calmodulin-like protein 1 [K13448]
- 109818271: probable calcium-binding protein CML41 [K13448]
- 109818433: calcium-binding protein CML42 [K13448]
- NOA1 (109799300): putative nitric oxide synthase [K13427]
- 109792197: mitogen-activated protein kinase homolog MMK2 [K20600; EC 2.7.11.24]
- 109802099: mitogen-activated protein kinase homolog MMK2 [K20600; EC 2.7.11.24]
- 109805590: mitogen-activated protein kinase homolog MMK2 [K20600; EC 2.7.11.24]
- FLS2 (109813206): LRR receptor-like serine/threonine-protein kinase FLS2 [K13420; EC 2.7.11.1]
- 109813233: LOW QUALITY PROTEIN: LRR receptor-like serine/threonine-protein kinase EFR [K13420; EC 2.7.11.1]
- 109793909: BRASSINOSTEROID INSENSITIVE 1-associated receptor kinase 1 [K13416; EC 2.7.10.1, 2.7.11.1]
- 109804866: BRASSINOSTEROID INSENSITIVE 1-associated receptor kinase 1 isoform X1 [K13416; EC 2.7.10.1, 2.7.11.1]
- 109804867: BRASSINOSTEROID INSENSITIVE 1-associated receptor kinase 1 isoform X1 [K13416; EC 2.7.10.1, 2.7.11.1]
- 109804868: BRASSINOSTEROID INSENSITIVE 1-associated receptor kinase 1 isoform X1 [K13416; EC 2.7.10.1, 2.7.11.1]
- 109804870: BRASSINOSTEROID INSENSITIVE 1-associated receptor kinase 1 [K13416; EC 2.7.10.1, 2.7.11.1]
- 109796185: elongation factor Tu, chloroplastic [K02358]
- 109796663: elongation factor Tu, mitochondrial [K02358]
- 109797040: elongation factor Tu, chloroplastic [K02358]
- 109817992: elongation factor Tu, mitochondrial [K02358]
- 109787967: mitogen-activated protein kinase kinase kinase 1 [K13414; EC 2.7.11.25]
- 109814798: mitogen-activated protein kinase kinase kinase 1 [K13414; EC 2.7.11.25]
- MKK6 (109816106): mitogen-activated protein kinase kinase 6 [K04368; EC 2.7.12.2]
- 109808252: mitogen-activated protein kinase kinase 4-like [K13413; EC 2.7.12.2]
- MPK3 (109798422): mitogen-activated protein kinase 3 [K20536; EC 2.7.11.24]
- MPK10 (109792234): mitogen-activated protein kinase homolog MMK1 [K14512; EC 2.7.11.24]
- 109796932: WRKY transcription factor WRKY24 [K13424]
- 109807933: WRKY transcription factor WRKY24 isoform X1 [K13424]
- 109814884: probable WRKY transcription factor 33 isoform X1 [K13424]
- 109816325: probable WRKY transcription factor 33 [K13424]
- 109794426: WRKY transcription factor 22-like [K13425]
- WRKY22 (109803363): WRKY transcription factor 22 [K13425]
- 109814693: WRKY transcription factor 22 [K13425]
- 109814719: WRKY transcription factor 22 [K13425]
- 109805431: probable WRKY transcription factor 29 [K13426]
- NHO1 (109817377): glycerol kinase [K00864; EC 2.7.1.30]
- 109809877: basic form of pathogenesis-related protein 1 [K13449]
- 109814085: pathogenesis-related protein 1 [K13449]
- 109814092: pathogenesis-related protein 1-like [K13449]
- 109814097: pathogenesis-related protein 1 [K13449]
- 109814102: pathogenesis-related protein 1-like [K13449]
- 109814106: pathogenesis-related protein 1-like [K13449]
- 109814107: basic form of pathogenesis-related protein 1 [K13449]
- 109811561: pathogenesis-related genes transcriptional activator PTI5 isoform X1 [K13433]
- 109788179: pathogenesis-related genes transcriptional activator PTI6 [K13434]
- 109799365: pathogenesis-related genes transcriptional activator PTI6 [K13434]
- 109796615: pto-interacting protein 1 [K13436; EC 2.7.11.1]
- 109808116: pto-interacting protein 1 isoform X1 [K13436; EC 2.7.11.1]
- 109809182: pto-interacting protein 1 isoform X1 [K13436; EC 2.7.11.1]
- 109818542: PTI1-like tyrosine-protein kinase 3 isoform X2 [K13436; EC 2.7.11.1]
- 109789516: RPM1-interacting protein 4 [K13456]
- 109816386: RPM1-interacting protein 4 [K13456]
- 109789829: disease resistance protein RPM1-like [K13457]
- 109789835: disease resistance protein RPM1 [K13457]
- 109789842: disease resistance protein RPM1 isoform X1 [K13457]
- 109793253: disease resistance protein RPM1 [K13457]
- 109793565: disease resistance protein RPM1 [K13457]
- 109796488: disease resistance protein RPM1-like [K13457]
- 109796491: disease resistance protein RPM1-like [K13457]
- 109796492: disease resistance protein RPM1 [K13457]
- 109796494: disease resistance protein RPM1 [K13457]
- 109796495: disease resistance protein RPM1 [K13457]
- 109807433: disease resistance protein RPM1 [K13457]
- 109807434: disease resistance protein RPM1 [K13457]
- 109807990: disease resistance protein RPM1 [K13457]
- 109808000: disease resistance protein RPM1 [K13457]
- 109809279: disease resistance protein RPM1 [K13457]
- 109812845: disease resistance protein RPM1 [K13457]
- 109819098: disease resistance protein RPM1 [K13457]
- PBS2 (109794333): cysteine and histidine-rich domain-containing protein RAR1 isoform X1 [K13458]
- 109789100: protein SGT1 homolog B [K12795]
- 109801179: protein SGT1 homolog A [K12795]
- SHD (109789169): endoplasmin homolog isoform X1 [K09487]
- HSP89.1 (109814326): heat shock protein 90-6, mitochondrial [K09487]
- CR88 (109816537): heat shock protein 90-5, chloroplastic [K09487]
- 109789073: heat shock protein 83 isoform X1 [K04079]
- 109789122: uncharacterized protein LOC109789122 [K04079]
- 109791681: F-box/kelch-repeat protein At3g06240 [K04079]
- 109791684: F-box/kelch-repeat protein At3g06240 isoform X1 [K04079]
- 109800130: F-box/kelch-repeat protein At3g06240 [K04079]
- 109803438: heat shock protein 83 [K04079]
- 109806472: putative F-box protein At3g16210 isoform X1 [K04079]
- 109813107: heat shock cognate protein 80 [K04079]
- 109814325: heat shock cognate protein 80 [K04079]
- 109799810: disease resistance protein RFL1 [K13459]
- 109805725: probable disease resistance protein At4g27220 [K13459]
- 109802387: serine/threonine-protein kinase PBS1 isoform X1 [K13430; EC 2.7.11.1]
- 109808033: serine/threonine-protein kinase PBS1 [K13430; EC 2.7.11.1]
- 109815328: probable serine/threonine-protein kinase PBL7 [K13430; EC 2.7.11.1]
- 109815176: protein EDS1L [K18875]
- 109815182: protein EDS1L [K18875]
- 109815183: protein EDS1L [K18875]
- 109798502: cysteine protease RD19A [K01373; EC 3.4.22.41]
- 109798506: cysteine protease RD19A [K01373; EC 3.4.22.41]
- 109810631: probable cysteine protease RD19D [K01373; EC 3.4.22.41]
- 109815496: cysteine proteinase 15A [K01373; EC 3.4.22.41]
- 109815499: LOW QUALITY PROTEIN: cysteine proteinase 15A-like [K01373; EC 3.4.22.41]
- 109816643: cysteine protease RD19A [K01373; EC 3.4.22.41]
- 109791800: 3-ketoacyl-CoA synthase 11 [K15397; EC 2.3.1.199]
- 109792891: 3-ketoacyl-CoA synthase 11 [K15397; EC 2.3.1.199]
- 109794255: 3-ketoacyl-CoA synthase 4 [K15397; EC 2.3.1.199]
- 109796791: 3-ketoacyl-CoA synthase 1 [K15397; EC 2.3.1.199]
- KCS10 (109797390): 3-ketoacyl-CoA synthase 10 [K15397; EC 2.3.1.199]
- 109797719: 3-ketoacyl-CoA synthase 6 [K15397; EC 2.3.1.199]
- 109798930: 3-ketoacyl-CoA synthase 12 [K15397; EC 2.3.1.199]
- 109800370: 3-ketoacyl-CoA synthase 4 [K15397; EC 2.3.1.199]
- 109800836: 3-ketoacyl-CoA synthase 11 [K15397; EC 2.3.1.199]
- KCS7 (109803215): 3-ketoacyl-CoA synthase 7 [K15397; EC 2.3.1.199]
- KCS21 (109803797): probable 3-ketoacyl-CoA synthase 21 [K15397; EC 2.3.1.199]
- 109804381: 3-ketoacyl-CoA synthase 15 [K15397; EC 2.3.1.199]
- 109806452: 3-ketoacyl-CoA synthase 12 [K15397; EC 2.3.1.199]
- KCS4 (109812001): 3-ketoacyl-CoA synthase 4 [K15397; EC 2.3.1.199]
- 109812129: 3-ketoacyl-CoA synthase 11 [K15397; EC 2.3.1.199]
- 109813156: 3-ketoacyl-CoA synthase 20 [K15397; EC 2.3.1.199]
- 109816913: 3-ketoacyl-CoA synthase 6 isoform X1 [K15397; EC 2.3.1.199]
- KCS19 (109819104): 3-ketoacyl-CoA synthase 19 [K15397; EC 2.3.1.199]
- 109814363: WRKY transcription factor 1 [K18834]
- WRKY2 (109805758): probable WRKY transcription factor 2 [K18835]
- 109788732: receptor-like protein EIX1 [K13466]
- 109788735: receptor-like protein EIX2 [K13466]
- 109788962: receptor-like protein EIX2 [K13466]
- 109789361: receptor-like protein EIX1 isoform X1 [K13466]
- 109789971: receptor-like protein EIX2 [K13466]
- 109790765: receptor-like protein EIX2 [K13466]
- 109790821: receptor-like protein EIX2 [K13466]
- 109795187: receptor-like protein EIX2 [K13466]
- 109795262: receptor-like protein EIX2 [K13466]
- 109803259: receptor-like protein EIX2 isoform X1 [K13466]
- 109804169: receptor-like protein EIX1 [K13466]
- 109807223: receptor-like protein EIX2 [K13466]
- 109810840: receptor-like protein EIX2 [K13466]
- 109812152: receptor-like protein EIX2 [K13466]
- 109812179: receptor-like protein EIX2 [K13466]
- 109813809: receptor-like protein EIX2 [K13466]
- 109814276: receptor-like protein EIX1 [K13466]
- 109816685: receptor-like protein EIX2 [K13466]
- 109817300: receptor-like protein EIX2 [K13466]
- 109817833: receptor-like protein EIX1 [K13466]
- 109818101: LOW QUALITY PROTEIN: receptor-like protein EIX2 [K13466]
- 114916178: receptor-like protein EIX2 [K13466]
- 114916232: receptor-like protein EIX2 [K13466]
- 114916241: receptor-like protein EIX2 [K13466]
- 114916387: receptor-like protein EIX2 [K13466]
- 109797937: lysM domain receptor-like kinase 3 isoform X1 [K13429]
- 109803334: lysM domain receptor-like kinase 3 isoform X1 [K13429]
- 109804580: chitin elicitor receptor kinase 1 isoform X2 [K13429]
- 109816699: lysM domain receptor-like kinase 3 [K13429]

## Compounds on the reference map, across all species
Hydrogen peroxide; Calcium cation; Nitric oxide; Superoxide; Hydroxyl radical

This pathway is Plant-pathogen interaction - Cajanus cajan (pigeon pea).
KEGG pathway ccaj04626
Class: Organismal Systems > Environmental adaptation

Plants lack animal-like adaptive immunity mechanisms, and therefore have evolved a specific system with multiple layers against invading pathogens. The primary response includes the perception of pathogens by cell-surface pattern-recognition receptors (PRRs) and is referred to as PAMP-triggered immunity (PTI). Activation of FLS2 and EFR triggers MAPK signaling pathway that activates defense genes for antimictobial compounds. The increase in the cytosolic Ca2+ concentration is also a regulator for production of reactive oxygen species and localized programmed cell death/hypersensitive response. The secondary response is called effector-triggered immunity (ETI). Pathogens can acquire the ability to suppress PTI by directly injecting effector proteins into the plant cell through secretion systems. In addition, pathogens can manipulate plant hormone signaling pathways to evade host immune responses using coronatine toxin. Some plants possess specific intracellular surveillance proteins (R proteins) to monitor the presence of pathogen virulence proteins. This ETI occurs with localized programmed cell death to arrest pathogen growth, resulting in cultivar-specific disease resistance.

## Related pathways
- Endocytosis
